Vit
Organism: Mus musculus (translated from human by orthology)
Evidence: text mining, prediction, high-throughput screens or automatic expansion of pathway diagrams; not curated as such by hand
Identifier: Q8VHI5
Protein name: Vitrin

Text-mined or predicted regulation:
Ahr induces transcription of Vit [ExTRI; PMID 9015389]
Esr1 (Estrogen receptor) regulates transcription of Vit [HTRIdb, PAZAR, DoRothEA confidence D; PMID 18414489]
Transcription factors without a cited paper, each regulates transcription of Vit: Ctcf, E2f1, Foxa1, Gata2, Gata3, Hnf4a, Stat1, Tfap2c [PAZAR, DoRothEA confidence D]; Ep300, Nanog, Tcf12 [ENCODE-distal]; Pax8, Prdm1 [ReMap, DoRothEA confidence D]